Organism: Ophiocordyceps camponoti-rufipedis. Proteins placed by automatic annotation (unreviewed entries).

Other members. Genes: CDD80_945 (A0A2C5YF41)

Pathway: ergosterol biosynthesis (steroid metabolism) in Ophiocordyceps camponoti-rufipedis.
